Pathway: Histidine metabolism - Streptomyces cyaneochromogenes
KEGG pathway scya00340
Organism: Streptomyces cyaneochromogenes (Prokaryotes > Bacteria > Actinomycetota > Streptomyces)
Projected from a reference pathway through KEGG orthologs, so not all of it need apply to this organism.
Class: Metabolism > Amino acid metabolism

Histidine biosynthesis, PRPP => histidine (module M00026, complete in this genome)
Step 1: 5-Phospho-alpha-D-ribose 1-diphosphate <=> 1-(5-Phospho-D-ribosyl)-ATP. 1-(5-Phospho-D-ribosyl)-ATP + Diphosphate <=> ATP + 5-Phospho-alpha-D-ribose 1-diphosphate (R01071, EC 2.4.2.17). Catalysed by ATP phosphoribosyltransferase: EJ357_07975.
Step 2: 1-(5-Phospho-D-ribosyl)-ATP => Phosphoribosyl-AMP. 1-(5-Phospho-D-ribosyl)-ATP + H2O <=> Phosphoribosyl-AMP + Diphosphate (R04035, EC 3.6.1.31). Catalysed by phosphoribosyl-ATP pyrophosphohydrolase: EJ357_07980.
Step 3: Phosphoribosyl-AMP => 5-(5-Phospho-D-ribosylaminoformimino)-1-(5-phosphoribosyl)-imidazole-4-carboxamide. Phosphoribosyl-AMP + H2O <=> 5-(5-Phospho-D-ribosylaminoformimino)-1-(5-phosphoribosyl)-imidazole-4-carboxamide (R04037, EC 3.5.4.19). Catalysed by phosphoribosyl-AMP cyclohydrolase: hisI (EJ357_12020).
Step 4: 5-(5-Phospho-D-ribosylaminoformimino)-1-(5-phosphoribosyl)-imidazole-4-carboxamide <=> N-(5'-Phospho-D-1'-ribulosylformimino)-5-amino-1-(5''-phospho-D-ribosyl)-4-imidazolecarboxamide (R04640, EC 5.3.1.16). Catalysed by phosphoribosyl isomerase A: priA (EJ357_12050).
Step 5: N-(5'-Phospho-D-1'-ribulosylformimino)-5-amino-1-(5''-phospho-D-ribosyl)-4-imidazolecarboxamide => D-erythro-1-(Imidazol-4-yl)glycerol 3-phosphate. N-(5'-Phospho-D-1'-ribulosylformimino)-5-amino-1-(5''-phospho-D-ribosyl)-4-imidazolecarboxamide + L-Glutamine <=> D-erythro-1-(Imidazol-4-yl)glycerol 3-phosphate + 1-(5'-Phosphoribosyl)-5-amino-4-imidazolecarboxamide + L-Glutamate (R04558, EC 4.3.2.10). Catalysed by imidazole glycerol-phosphate synthase subunit HisF: hisF (EJ357_12040); imidazole glycerol-phosphate synthase subunit HisH: hisH (EJ357_12055).
Step 6: D-erythro-1-(Imidazol-4-yl)glycerol 3-phosphate => 3-(Imidazol-4-yl)-2-oxopropyl phosphate. D-erythro-1-(Imidazol-4-yl)glycerol 3-phosphate <=> 3-(Imidazol-4-yl)-2-oxopropyl phosphate + H2O (R03457, EC 4.2.1.19). Catalysed by imidazoleglycerol-phosphate dehydratase: hisB (EJ357_12060).
Step 7: 3-(Imidazol-4-yl)-2-oxopropyl phosphate <=> L-Histidinol phosphate. L-Histidinol phosphate + 2-Oxoglutarate <=> 3-(Imidazol-4-yl)-2-oxopropyl phosphate + L-Glutamate (R03243, EC 2.6.1.9). Catalysed by histidinol-phosphate aminotransferase: EJ357_10650, EJ357_12065, hisC (EJ357_23005).
Step 8: L-Histidinol phosphate => L-Histidinol. L-Histidinol phosphate + H2O <=> L-Histidinol + Orthophosphate (R03013, EC 3.1.3.15). Catalysed by histidinol-phosphatase: hisN (EJ357_30740).
Step 9: L-Histidinol => L-Histidinal. L-Histidinol + NAD+ <=> L-Histidinal + NADH + H+ (R03012, EC 1.1.1.23). Catalysed by histidinol dehydrogenase: hisD (EJ357_12070).
Step 10: L-Histidinal => L-Histidine. L-Histidinal + H2O + NAD+ <=> L-Histidine + NADH + H+ (R01163, EC 1.1.1.23). Catalysed by histidinol dehydrogenase: hisD.

Ergothioneine biosynthesis, bacteria, histidine => ergothioneine (module M01062, partly present)
Step 1: L-Glutamate + L-Cysteine => gamma-L-Glutamyl-L-cysteine. ATP + L-Glutamate + L-Cysteine <=> ADP + Orthophosphate + gamma-L-Glutamyl-L-cysteine (R00894, EC 6.3.2.2). Catalysed by glutamate---cysteine ligase: egtA (EJ357_04500).
Step 2: New starting compound: L-Histidine => Hercynine. L-Histidine + 3 S-Adenosyl-L-methionine + H+ <=> Hercynine + 3 S-Adenosyl-L-homocysteine (R01169, EC 2.1.1.44). Catalysed by L-histidine Nalpha-methyltransferase: egtD (EJ357_04515).
Step 3: gamma-L-Glutamyl-L-cysteine + Hercynine => gamma-L-Glutamyl-S-(hercyn-2-yl)-L-cysteine S-oxide. Hercynine + gamma-L-Glutamyl-L-cysteine + Oxygen <=> gamma-L-Glutamyl-S-(hercyn-2-yl)-L-cysteine S-oxide + H2O (R11013, EC 1.14.99.50). Catalysed by gamma-glutamyl hercynylcysteine S-oxide synthase: EJ357_04505.
Step 4: gamma-L-Glutamyl-S-(hercyn-2-yl)-L-cysteine S-oxide => S-(Hercyn-2-yl)-L-cysteine S-oxide. gamma-L-Glutamyl-S-(hercyn-2-yl)-L-cysteine S-oxide + H2O <=> S-(Hercyn-2-yl)-L-cysteine S-oxide + L-Glutamate (R11021, EC 3.5.1.118). Catalysed by gamma-glutamyl hercynylcysteine S-oxide hydrolase: egtC (EJ357_04510).
Step 5: S-(Hercyn-2-yl)-L-cysteine S-oxide => Ergothioneine. Reaction R11023. No gene is listed for this step.

Histidine degradation, histidine => N-formiminoglutamate => glutamate (module M00045, partly present)
Step 1: L-Histidine => Urocanate. L-Histidine <=> Urocanate + Ammonia (R01168, EC 4.3.1.3). Catalysed by histidine ammonia-lyase: EJ357_18550, hutH (EJ357_29215), EJ357_45440.
Step 2: Urocanate => 4-Imidazolone-5-propanoate. 4-Imidazolone-5-propanoate <=> Urocanate + H2O (R02914, EC 4.2.1.49). Catalysed by urocanate hydratase: EJ357_18510.
Step 3: 4-Imidazolone-5-propanoate => N-Formimino-L-glutamate. 4-Imidazolone-5-propanoate + H2O <=> N-Formimino-L-glutamate (R02288, EC 3.5.2.7). Catalysed by imidazolonepropionase: EJ357_18495.
Step 4: N-Formimino-L-glutamate => N-Formyl-L-glutamate. Reaction R02286. No gene is listed for this step.
Step 5: N-Formyl-L-glutamate => L-Glutamate. Reaction R00525. No gene is listed for this step.

Further reactions
* Imidazole-4-acetaldehyde => Imidazole-4-acetate. Imidazole-4-acetaldehyde + NAD+ + H2O <=> Imidazole-4-acetate + NADH + H+ (R04065, EC 1.2.1.3). Catalysed by aldehyde dehydrogenase (NAD+): EJ357_09675, EJ357_13645, EJ357_25995, EJ357_29095, EJ357_38230, EJ357_45735, EJ357_46145.
* N-Methylhistamine => Methylimidazole acetaldehyde. N-Methylhistamine + H2O + Oxygen <=> Methylimidazole acetaldehyde + Ammonia + Hydrogen peroxide (R04674, EC 1.4.3.4). Catalysed by monoamine oxidase: EJ357_03165, EJ357_19975, EJ357_38165, EJ357_38210, EJ357_36920.

Modules complete in this genome
* Histidine biosynthesis, PRPP => histidine (M00026)
